Calvin cycle in Hassallia byssoidea VB512170

Class: Carbohydrate biosynthesis. Proteins placed by automatic annotation (unreviewed entries).

Member: fructose-bisphosphatase (EC 3.1.3.11); sedoheptulose-bisphosphatase (EC 3.1.3.37). Genes: glpX (PI95_004930, A0A846H3F9)
  beta-D-fructose 1,6-bisphosphate + H2O = beta-D-fructose 6-phosphate + phosphate [RHEA:11064]
  D-sedoheptulose 1,7-bisphosphate + H2O = D-sedoheptulose 7-phosphate + phosphate [RHEA:17461]
